Tricarboxylic acid cycle in Brucella oryzae

Class: Carbohydrate metabolism. Proteins placed by automatic annotation (unreviewed entries).

Sub-pathway: isocitrate from oxaloacetate
Step 1 of 2: citrate synthase (unknown stereospecificity) (EC 2.3.3.16); citrate (Si)-synthase (EC 2.3.3.1). Genes: C3731_14170 (A0A2S7IXX3), gltA (C3731_14485, A0A2S7IY68)
  oxaloacetate + acetyl-CoA + H2O = citrate + CoA + H(+) [RHEA:16845]
Step 2 of 2: aconitate hydratase (EC 4.2.1.3); 2-methylisocitrate dehydratase (EC 4.2.1.99). Genes: acnA (C3731_18820, A0A2S7IVT8)
  citrate = D-threo-isocitrate [RHEA:10336]
  (2S,3R)-3-hydroxybutane-1,2,3-tricarboxylate = 2-methyl-cis-aconitate + H2O [RHEA:17941]

Sub-pathway: succinate from succinyl-CoA (ligase route)
Step 1 of 1: succinate--CoA ligase (ADP-forming) (EC 6.2.1.5); succinate--CoA ligase (GDP-forming) (EC 6.2.1.4). Genes: sucD (C3731_07380, A0A2S7J1M3)
  succinate + ATP + CoA = succinyl-CoA + ADP + phosphate [RHEA:17661]
  GTP + succinate + CoA = succinyl-CoA + GDP + phosphate [RHEA:22120]
Step 1 of 1: succinate--CoA ligase (ADP-forming) (EC 6.2.1.5); succinate--CoA ligase (GDP-forming) (EC 6.2.1.4); malate--CoA ligase (EC 6.2.1.9). Genes: sucC (C3731_07385, A0A2S7J1M5)
  succinate + ATP + CoA = succinyl-CoA + ADP + phosphate [RHEA:17661]
  GTP + succinate + CoA = succinyl-CoA + GDP + phosphate [RHEA:22120]
  (S)-malate + ATP + CoA = (S)-malyl-CoA + ADP + phosphate [RHEA:26193]

Sub-pathway: fumarate from succinate (eukaryal route)
Step 1 of 1: succinate dehydrogenase (EC 1.3.5.1). Genes: C3731_07260 (A0A2S7J1K9), C3731_07265 (A0A2S7J1Q1)
  a quinone + succinate = fumarate + a quinol [RHEA:40523]

Sub-pathway: (S)-malate from fumarate
Step 1 of 1: fumarate hydratase (EC 4.2.1.2). Genes: fumC (C3731_09950, A0A2S7IZZ4)
  (S)-malate = fumarate + H2O [RHEA:12460]

Not placed at a step:
Other members. Genes: C3731_14175 (A0A2S7IXV8), sdhD (C3731_07270, A0A2S7J1J2)
